Pathway: Styrene degradation - Salinivirga cyanobacteriivorans
KEGG pathway blq00643
Organism: Salinivirga cyanobacteriivorans (Prokaryotes > Bacteria > Bacteroidota > Salinivirga)
Genes are placed on KEGG's reference pathway by orthology. The organism may not use every step.
Class: Metabolism > Xenobiotics biodegradation and metabolism

[Reactions]
Acrylamide => Acrylic acid. Acrylic acid + Ammonia <=> Acrylamide + H2O (R05551, EC 3.5.1.4). Catalysed by amidase: gatA (L21SP5_03582).
2-Phenylacetamide => Phenylacetic acid. 2-Phenylacetamide + H2O <=> Phenylacetic acid + Ammonia (R02540, EC 3.5.1.4). Catalysed by amidase: gatA.
